One subsystem of AGORA2 Rhizobium leguminosarum bv phaseoli CCGM1, a genome-scale metabolic model of Rhizobium leguminosarum bv phaseoli CCGM1, version 2.01: 183 reactions and 31 genes (part 2 of 2).

- 1-isotetradecanoyl-sn-glycerol 3-phosphate (12-methyl-tridecanoyl, iso-C14) + fa1coa,Iso-C14:0 CoA Isotetradecanoyl-CoA -> Coenzyme A + proton + 1,2-diisotetradecanoyl-sn-glycerol 3-phosphate (12-methyl-tridecanoyl, iso-C14) in the cytosol. isotetradecanoyl-1-acylglycerol-3-phosphate O-acyltransferase (EC 2.3.1.51), encoded by RLPCCGM1_RS14800 or RLPCCGM1_RS18605.
- CTP + proton + 1,2-diisotetradecanoyl-sn-glycerol 3-phosphate (12-methyl-tridecanoyl, iso-C14) -> CDP-1,2-diisotetradecanoylglycerol (12-methyl-tridecanoyl, iso-C14) + Diphosphate in the cytosol. isotetradecanoyl-phosphatidate cytidylyltransferase (EC 2.7.7.41), encoded by RLPCCGM1_RS04555 or RLPCCGM1_RS27895.
- CDP-1,2-diisotetradecanoylglycerol (12-methyl-tridecanoyl, iso-C14) + Glycerol 3-phosphate -> CMP + proton + Phosphatidylglycerophosphate (12-methyltridecanoyl, iso-C14) in the cytosol. isotetradecanoyl-CDPdiacylglycerolsn-glycerol-3-phosphate 3-phosphatidyltransferase (EC 2.7.8.5), encoded by RLPCCGM1_RS01920 or RLPCCGM1_RS27905 or RLPCCGM1_RS11390.
- Water + Phosphatidylglycerophosphate (12-methyltridecanoyl, iso-C14) -> Phosphatidylglycerol (12-methyltridecanoyl, iso-C14) + hydrogenphosphate in the cytosol. isotetradecanoyl-Phosphatidylglycerophosphate phosphohydrolase (EC 3.1.3.27), encoded by RLPCCGM1_RS16350.
- CDP-1,2-diisotetradecanoylglycerol (12-methyl-tridecanoyl, iso-C14) + L-serine -> CMP + proton + Phosphatidylserine (12-methyl-tridecanoyl, iso-C14) in the cytosol. isotetradecanoyl-CDPdiacylglycerol-serine O-phosphatidyltransferase (EC 2.7.8.8), encoded by RLPCCGM1_RS01630.
- proton + Phosphatidylserine (12-methyl-tridecanoyl, iso-C14) -> Carbon dioxide + Phosphatidylethanolamine (12-methyl-tridecanoyl, iso-C14) in the cytosol. isotetradecanoyl-phosphatidylserine decarboxylase (EC 4.1.1.65), encoded by RLPCCGM1_RS01635.
- Glycerol 3-phosphate + proton + fa3coa,Iso-C15:0 CoA Isopentadecanoyl-CoA -> 1-isopentadecanoyl-sn-glycerol 3-phosphate (13-methyl-tetradecanoyl, iso-C15) + Coenzyme A in the cytosol. isopentadecanoyl-glycerol-3-phosphate O-acyltransferase (EC 2.3.1.15), encoded by RLPCCGM1_RS02240 and RLPCCGM1_RS02795.
- 1-isopentadecanoyl-sn-glycerol 3-phosphate (13-methyl-tetradecanoyl, iso-C15) + fa3coa,Iso-C15:0 CoA Isopentadecanoyl-CoA -> Coenzyme A + proton + 1,2-diisopentadecanoyl-sn-glycerol 3-phosphate (13-methyl-tetradecanoyl, iso-C15) in the cytosol. isopentadecanoyl-1-acylglycerol-3-phosphate O-acyltransferase (EC 2.3.1.51), encoded by RLPCCGM1_RS14800 or RLPCCGM1_RS18605.
- CTP + proton + 1,2-diisopentadecanoyl-sn-glycerol 3-phosphate (13-methyl-tetradecanoyl, iso-C15) -> CDP-1,2-diisopentadecanoylglycerol (13-methyl-tetradecanoyl, iso-C15) + Diphosphate in the cytosol. isopentadecanoyl-phosphatidate cytidylyltransferase (EC 2.7.7.41), encoded by RLPCCGM1_RS04555 or RLPCCGM1_RS27895.
- CDP-1,2-diisopentadecanoylglycerol (13-methyl-tetradecanoyl, iso-C15) + Glycerol 3-phosphate -> CMP + proton + Phosphatidylglycerophosphate (13-methyltetradecanoyl, iso-C15) in the cytosol. isopentadecanoyl-CDPdiacylglycerolsn-glycerol-3-phosphate 3-phosphatidyltransferase (EC 2.7.8.5), encoded by RLPCCGM1_RS27905 or RLPCCGM1_RS11390 or RLPCCGM1_RS01920.
- Water + Phosphatidylglycerophosphate (13-methyltetradecanoyl, iso-C15) -> Phosphatidylglycerol (13-methyltetradecanoyl, iso-C15) + hydrogenphosphate in the cytosol. isopentadecanoyl-Phosphatidylglycerophosphate phosphohydrolase (EC 3.1.3.27), encoded by RLPCCGM1_RS16350.
- CDP-1,2-diisopentadecanoylglycerol (13-methyl-tetradecanoyl, iso-C15) + L-serine -> CMP + proton + Phosphatidylserine (13-methyl-tetradecanoyl, iso-C15) in the cytosol. isopentadecanoyl-CDPdiacylglycerol-serine O-phosphatidyltransferase (EC 2.7.8.8), encoded by RLPCCGM1_RS01630.
- proton + Phosphatidylserine (13-methyl-tetradecanoyl, iso-C15) -> Carbon dioxide + Phosphatidylethanolamine (13-methyl-tetradecanoyl, iso-C15) in the cytosol. isopentadecanoyl-phosphatidylserine decarboxylase (EC 4.1.1.65), encoded by RLPCCGM1_RS01635.
- Glycerol 3-phosphate + proton + fa6coa,Iso-C16:0 CoA Isohexadecanoyl-CoA -> 1-isohexadecanoyl-sn-glycerol 3-phosphate (14-methyl-pentadecanoyl, iso-C16) + Coenzyme A in the cytosol. isohexadecanoyl-glycerol-3-phosphate O-acyltransferase (EC 2.3.1.15), encoded by RLPCCGM1_RS02240 and RLPCCGM1_RS02795.
- 1-isohexadecanoyl-sn-glycerol 3-phosphate (14-methyl-pentadecanoyl, iso-C16) + fa6coa,Iso-C16:0 CoA Isohexadecanoyl-CoA -> Coenzyme A + proton + 1,2-diisohexadecanoyl-sn-glycerol 3-phosphate (14-methyl-pentadecanoyl, iso-C16) in the cytosol. isohexadecanoyl-1-acylglycerol-3-phosphate O-acyltransferase (EC 2.3.1.51), encoded by RLPCCGM1_RS18605 or RLPCCGM1_RS14800.
- CTP + proton + 1,2-diisohexadecanoyl-sn-glycerol 3-phosphate (14-methyl-pentadecanoyl, iso-C16) -> CDP-1,2-diisohexadecanoylglycerol (14-methyl-pentadecanoyl, iso-C16) + Diphosphate in the cytosol. isohexadecanoyl-phosphatidate cytidylyltransferase (EC 2.7.7.41), encoded by RLPCCGM1_RS04555 or RLPCCGM1_RS27895.
- CDP-1,2-diisohexadecanoylglycerol (14-methyl-pentadecanoyl, iso-C16) + Glycerol 3-phosphate -> CMP + proton + Phosphatidylglycerophosphate (14-methylpentadecanoyl, iso-C16) in the cytosol. isohexadecanoyl-CDPdiacylglycerolsn-glycerol-3-phosphate 3-phosphatidyltransferase (EC 2.7.8.5), encoded by RLPCCGM1_RS27905 or RLPCCGM1_RS11390 or RLPCCGM1_RS01920.
- Water + Phosphatidylglycerophosphate (14-methylpentadecanoyl, iso-C16) -> Phosphatidylglycerol (14-methylpentadecanoyl, iso-C16) + hydrogenphosphate in the cytosol. isohexadecanoyl-Phosphatidylglycerophosphate phosphohydrolase (EC 3.1.3.27), encoded by RLPCCGM1_RS16350.
- CDP-1,2-diisohexadecanoylglycerol (14-methyl-pentadecanoyl, iso-C16) + L-serine -> CMP + proton + Phosphatidylserine (14-methyl-pentadecanoyl, iso-C16) in the cytosol. isohexadecanoyl-CDPdiacylglycerol-serine O-phosphatidyltransferase (EC 2.7.8.8), encoded by RLPCCGM1_RS01630.
- proton + Phosphatidylserine (14-methyl-pentadecanoyl, iso-C16) -> Carbon dioxide + Phosphatidylethanolamine (14-methyl-pentadecanoyl, iso-C16) in the cytosol. isohexadecanoyl-phosphatidylserine decarboxylase (EC 4.1.1.65), encoded by RLPCCGM1_RS01635.
- Glycerol 3-phosphate + fa11coa, Iso-C17:0 CoA Isoheptadecanoyl-CoA -> 1-isoheptadecanoyl-sn-glycerol 3-phosphate (15-methyl-hexadecanoyl, iso-C17) + Coenzyme A in the cytosol. isoheptadecanoyl-glycerol-3-phosphate O-acyltransferase (EC 2.3.1.15), encoded by RLPCCGM1_RS02240 and RLPCCGM1_RS02795.
- 1-isoheptadecanoyl-sn-glycerol 3-phosphate (15-methyl-hexadecanoyl, iso-C17) + fa11coa, Iso-C17:0 CoA Isoheptadecanoyl-CoA -> Coenzyme A + 1,2-diisoheptadecanoyl-sn-glycerol 3-phosphate (15-methyl-hexadecanoyl, iso-C17) in the cytosol. isoheptadecanoyl-1-acylglycerol-3-phosphate O-acyltransferase (EC 2.3.1.51), encoded by RLPCCGM1_RS14800 or RLPCCGM1_RS18605.
- CTP + proton + 1,2-diisoheptadecanoyl-sn-glycerol 3-phosphate (15-methyl-hexadecanoyl, iso-C17) -> CDP-1,2-diisoheptadecanoylglycerol (15-methyl-hexadecanoyl, iso-C17) + Diphosphate in the cytosol. isoheptadecanoyl-phosphatidate cytidylyltransferase (EC 2.7.7.41), encoded by RLPCCGM1_RS04555 or RLPCCGM1_RS27895.
- CDP-1,2-diisoheptadecanoylglycerol (15-methyl-hexadecanoyl, iso-C17) + Glycerol 3-phosphate -> CMP + proton + Phosphatidylglycerophosphate (15-methyl-hexadecanoyl, iso-C17) in the cytosol. isoheptadecanoyl-CDPdiacylglycerolsn-glycerol-3-phosphate 3-phosphatidyltransferase (EC 2.7.8.5), encoded by RLPCCGM1_RS27905 or RLPCCGM1_RS11390 or RLPCCGM1_RS01920.
- Water + Phosphatidylglycerophosphate (15-methyl-hexadecanoyl, iso-C17) -> Phosphatidylglycerol (15-methyl-hexadecanoyl, iso-C17) + hydrogenphosphate in the cytosol. isoheptadecanoyl-Phosphatidylglycerophosphate phosphohydrolase (EC 3.1.3.27), encoded by RLPCCGM1_RS16350.
- CDP-1,2-diisoheptadecanoylglycerol (15-methyl-hexadecanoyl, iso-C17) + L-serine -> CMP + proton + Phosphatidylserine (15-methyl-hexadecanoyl, iso-C17) in the cytosol. isoheptadecanoyl-CDPdiacylglycerol-serine O-phosphatidyltransferase (EC 2.7.8.8), encoded by RLPCCGM1_RS01630.
- proton + Phosphatidylserine (15-methyl-hexadecanoyl, iso-C17) -> Carbon dioxide + Phosphatidylethanolamine (15-methyl-hexadecanoyl, iso-C17) in the cytosol. isoheptadecanoyl-phosphatidylserine decarboxylase (EC 4.1.1.65), encoded by RLPCCGM1_RS01635.
- Glycerol 3-phosphate + Nicotinamide adenine dinucleotide <-> Dihydroxyacetone phosphate + proton + Nicotinamide adenine dinucleotide - reduced in the cytosol. Glycerol-3-Phosphate Dehydrogenase (NAD) (EC 1.1.1.94), encoded by RLPCCGM1_RS15355.
- Dihydroxyacetone phosphate + Water -> glycerone + hydrogenphosphate in the cytosol. Alkaline Phosphatase (EC 3.1.3.1), encoded by RLPCCGM1_RS02560 or RLPCCGM1_RS16375.
- ATP + glycerone -> ADP + Dihydroxyacetone phosphate + proton in the cytosol. dihydroxyacetone kinase (EC 2.7.1.29), encoded by RLPCCGM1_RS31740 or RLPCCGM1_RS31745.
- Glycerol 3-phosphate + Nicotinamide adenine dinucleotide phosphate -> Dihydroxyacetone phosphate + proton + Nicotinamide adenine dinucleotide phosphate - reduced in the cytosol. glycerol-3-phosphate dehydrogenase (NADP) (EC 1.1.1.94), encoded by RLPCCGM1_RS15355.
- Glycerol 3-phosphate + Ubiquinone-8 -> Dihydroxyacetone phosphate + Ubiquinol-8 in the cytosol. glycerol-3-phosphate dehydrogenase (ubiquinone-8) (EC 1.1.99.5), encoded by RLPCCGM1_RS27365.
- Glycerol 3-phosphate + Menaquinone 8 -> Dihydroxyacetone phosphate + Menaquinol 8 in the cytosol. glycerol-3-phosphate dehydrogenase (menaquinone-8) (EC 1.1.99.5), encoded by RLPCCGM1_RS27365.
- 2-Demethylmenaquinone 8 + Glycerol 3-phosphate -> 2-Demethylmenaquinol 8 + Dihydroxyacetone phosphate in the cytosol. glycerol-3-phosphate dehydrogenase (demethylmenaquinone-8) (EC 1.1.99.5), encoded by RLPCCGM1_RS27365.
- Flavin adenine dinucleotide oxidized + Glycerol 3-phosphate -> Dihydroxyacetone phosphate + Flavin adenine dinucleotide reduced in the cytosol. glycerol 3 phosphate dehydrogenase FAD irreversible, encoded by RLPCCGM1_RS27365.
- CDP-1,2-ditetradecanoylglycerol + L-serine -> CMP + proton + phosphatidylserine (ditetradecanoyl, n-C14:0) in the cytosol. Phosphatidylserine syntase (n-C14:0) (EC 2.7.8.8), encoded by RLPCCGM1_RS01630.
- proton + phosphatidylserine (ditetradecanoyl, n-C14:0) -> Carbon dioxide + phosphatidylethanolamine (ditetradecanoyl, n-C14:0) in the cytosol. Phosphatidylserine decarboxylase (n-C14:0) (EC 4.1.1.65), encoded by RLPCCGM1_RS01635.
- Acetyl-CoA + Water + 2,3,4,5-Tetrahydrodipicolinate <-> N Acetyl L 2 amino 6 oxopimelate + Coenzyme A in the cytosol. apolipoprotein N acyl transferase (EC 2.3.1.-), encoded by RLPCCGM1_RS26155.
- 1,2-Diacyl-sn-glycerol (didodecanoyl, n-C12:0) + ATP -> ADP + proton + 1,2-didodecanoyl-sn-glycerol 3-phosphate in the cytosol. diacylglycerol kinase (n-C12:0) (EC 2.7.1.107), encoded by RLPCCGM1_RS07640.
- 1,2-Diacyl-sn-glycerol (ditetradecanoyl, n-C14:0) + ATP -> ADP + proton + 1,2-ditetradecanoyl-sn-glycerol 3-phosphate in the cytosol. diacylglycerol kinase (n-C14:0) (EC 2.7.1.107), encoded by RLPCCGM1_RS07640.
- 1,2-Diacyl-sn-glycerol (ditetradec-7-enoyl, n-C14:1) + ATP -> ADP + proton + 1,2-ditetradec-7-enoyl-sn-glycerol 3-phosphate in the cytosol. diacylglycerol kinase (n-C14:1) (EC 2.7.1.107), encoded by RLPCCGM1_RS07640.
- 1,2-Diacyl-sn-glycerol (dihexadecanoyl, n-C16:0) + ATP -> ADP + proton + 1,2-dihexadecanoyl-sn-glycerol 3-phosphate in the cytosol. diacylglycerol kinase (n-C16:0) (EC 2.7.1.107), encoded by RLPCCGM1_RS07640.
- 1,2-Diacyl-sn-glycerol (dihexadec-9-enoyl, n-C16:1) + ATP -> ADP + proton + 1,2-dihexadec-9-enoyl-sn-glycerol 3-phosphate in the cytosol. diacylglycerol kinase (n-C16:1) (EC 2.7.1.107), encoded by RLPCCGM1_RS07640.
- 1,2-Diacyl-sn-glycerol (dioctadecanoyl, n-C18:0) + ATP -> ADP + proton + 1,2-dioctadecanoyl-sn-glycerol 3-phosphate in the cytosol. diacylglycerol kinase (n-C18:0) (EC 2.7.1.107), encoded by RLPCCGM1_RS07640.
- 1,2-Diacyl-sn-glycerol (dioctadec-11-enoyl, n-C18:1) + ATP -> ADP + proton + 1,2-dioctadec-11-enoyl-sn-glycerol 3-phosphate in the cytosol. diacylglycerol kinase (n-C18:1) (EC 2.7.1.107), encoded by RLPCCGM1_RS07640.
- sn-Glycero-3-phosphocholine + Water -> Choline + Glycerol 3-phosphate + proton in the cytosol. Glycerophosphodiester Phosphodiesterase (Glycerophosphocholine) (EC 3.1.4.2, 3.1.4.46), encoded by RLPCCGM1_RS28040 or RLPCCGM1_RS04495 or RLPCCGM1_RS09245 or RLPCCGM1_RS02005 or RLPCCGM1_RS00525.
- 1,2-Dianteisoheptadecanoyl-sn-glycerol + ATP -> ADP + proton + 1,2-dianteisoheptadecanoyl-sn-glycerol 3-phosphate (14-methyl-hexadecanoyl, anteiso-C17) in the cytosol. anteisoheptadecanoyl-Diacylglycerol kinase (EC 2.7.1.107), encoded by RLPCCGM1_RS07640.
- 1,2-Dianteisopentadecanoyl-sn-glycerol + ATP -> ADP + proton + 1,2-dianteisopentadecanoyl-sn-glycerol 3-phosphate (12-methyl-tetradecanoyl, anteiso-C15) in the cytosol. anteisopentadecanoyl-Diacylglycerol kinase (EC 2.7.1.107), encoded by RLPCCGM1_RS07640.
- 1,2-Diisoheptadecanoyl-sn-glycerol + ATP -> ADP + proton + 1,2-diisoheptadecanoyl-sn-glycerol 3-phosphate (15-methyl-hexadecanoyl, iso-C17) in the cytosol. isoheptadecanoyl-Diacylglycerol kinase (EC 2.7.1.107), encoded by RLPCCGM1_RS07640.
- 1,2-Diisohexadecanoyl-sn-glycerol + ATP -> ADP + proton + 1,2-diisohexadecanoyl-sn-glycerol 3-phosphate (14-methyl-pentadecanoyl, iso-C16) in the cytosol. isohexadecanoyl-Diacylglycerol kinase (EC 2.7.1.107), encoded by RLPCCGM1_RS07640.
- 1,2-Diisopentadecanoyl-sn-glycerol + ATP -> ADP + proton + 1,2-diisopentadecanoyl-sn-glycerol 3-phosphate (13-methyl-tetradecanoyl, iso-C15) in the cytosol. isopentadecanoyl-Diacylglycerol kinase (EC 2.7.1.107), encoded by RLPCCGM1_RS07640.
- 1,2-Diisotetradecanoyl-sn-glycerol + ATP -> ADP + proton + 1,2-diisotetradecanoyl-sn-glycerol 3-phosphate (12-methyl-tridecanoyl, iso-C14) in the cytosol. isotetradecanoyl-Diacylglycerol kinase (EC 2.7.1.107), encoded by RLPCCGM1_RS07640.
- 1-Acyl-sn-glycero-3-phosphoethanolamine (n-C12:0) + Water -> laurate + sn-Glycero-3-phosphoethanolamine + proton in the cytosol. Lysophospholipase L1 (2-acylglycerophosphoethanolamine, n-C12:0) (EC 3.1.1.5), encoded by RLPCCGM1_RS09905 or RLPCCGM1_RS13595.
- sn-Glycero-3-phosphoethanolamine + Water -> Ethanolamine + Glycerol 3-phosphate + proton in the cytosol. Glycerophosphodiester phosphodiesterase (Glycerophosphoethanolamine) (EC 3.1.4.46), encoded by RLPCCGM1_RS00525 or RLPCCGM1_RS09245 or RLPCCGM1_RS02005 or RLPCCGM1_RS04495 or RLPCCGM1_RS28040.
- 1-Acyl-sn-glycero-3-phosphoethanolamine (n-C14:0) + Water -> sn-Glycero-3-phosphoethanolamine + proton + tetradecanoate (n-C14:0) in the cytosol. Lysophospholipase L1 (2-acylglycerophosphoethanolamine, n-C14:0) (EC 3.1.1.5), encoded by RLPCCGM1_RS09905 or RLPCCGM1_RS13595.
- 1-Acyl-sn-glycero-3-phosphoethanolamine (n-C14:1) + Water -> sn-Glycero-3-phosphoethanolamine + proton + tetradecenoate (n-C14:1) in the cytosol. Lysophospholipase L1 (2-acylglycerophosphoethanolamine, n-C14:1) (EC 3.1.1.5), encoded by RLPCCGM1_RS09905 or RLPCCGM1_RS13595.
- 1-Acyl-sn-glycero-3-phosphoethanolamine (n-C16:0) + Water -> sn-Glycero-3-phosphoethanolamine + proton + Hexadecanoate (n-C16:0) in the cytosol. Lysophospholipase L1 (2-acylglycerophosphoethanolamine, n-C16:0) (EC 3.1.1.5), encoded by RLPCCGM1_RS09905 or RLPCCGM1_RS13595.
- 1-Acyl-sn-glycero-3-phosphoethanolamine (n-C16:1) + Water -> sn-Glycero-3-phosphoethanolamine + proton + Hexadecenoate (n-C16:1) in the cytosol. Lysophospholipase L1 (2-acylglycerophosphoethanolamine, n-C16:1) (EC 3.1.1.5), encoded by RLPCCGM1_RS09905 or RLPCCGM1_RS13595.
- 1-Acyl-sn-glycero-3-phosphoethanolamine (n-C18:0) + Water -> sn-Glycero-3-phosphoethanolamine + proton + octadecanoate (n-C18:0) in the cytosol. Lysophospholipase L1 (2-acylglycerophosphoethanolamine, n-C18:0) (EC 3.1.1.5), encoded by RLPCCGM1_RS09905 or RLPCCGM1_RS13595.
- 1-Acyl-sn-glycero-3-phosphoethanolamine (n-C18:1) + Water -> sn-Glycero-3-phosphoethanolamine + proton + octadecenoate (n-C18:1) in the cytosol. Lysophospholipase L1 (2-acylglycerophosphoethanolamine, n-C18:1) (EC 3.1.1.5), encoded by RLPCCGM1_RS09905 or RLPCCGM1_RS13595.
- 1-Acyl-sn-glycero-3-phosphoglycerol (n-C12:0) + Water -> laurate + Glycerophosphoglycerol + proton in the cytosol. Lysophospholipase L1 (2-acylglycerophosphoglycerol, n-C12:0) (EC 3.1.1.5), encoded by RLPCCGM1_RS09905 or RLPCCGM1_RS13595.
- Glycerophosphoglycerol + Water -> Glycerol 3-phosphate + Glycerol + proton in the cytosol. Glycerophosphodiester phosphodiesterase (Glycerophosphoglycerol) (EC 3.1.4.46), encoded by RLPCCGM1_RS28040 or RLPCCGM1_RS04495 or RLPCCGM1_RS09245 or RLPCCGM1_RS02005 or RLPCCGM1_RS00525.
- 1-Acyl-sn-glycero-3-phosphoglycerol (n-C14:0) + Water -> Glycerophosphoglycerol + proton + tetradecanoate (n-C14:0) in the cytosol. Lysophospholipase L1 (2-acylglycerophosphoglycerol, n-C14:0) (EC 3.1.1.5), encoded by RLPCCGM1_RS09905 or RLPCCGM1_RS13595.
- 1-Acyl-sn-glycero-3-phosphoglycerol (n-C14:1) + Water -> Glycerophosphoglycerol + proton + tetradecenoate (n-C14:1) in the cytosol. Lysophospholipase L1 (2-acylglycerophosphoglycerol, n-C14:1) (EC 3.1.1.5), encoded by RLPCCGM1_RS09905 or RLPCCGM1_RS13595.
- 1-Acyl-sn-glycero-3-phosphoglycerol (n-C16:0) + Water -> Glycerophosphoglycerol + proton + Hexadecanoate (n-C16:0) in the cytosol. Lysophospholipase L1 (2-acylglycerophosphoglycerol, n-C16:0) (EC 3.1.1.5), encoded by RLPCCGM1_RS09905 or RLPCCGM1_RS13595.
- 1-Acyl-sn-glycero-3-phosphoglycerol (n-C16:1) + Water -> Glycerophosphoglycerol + proton + Hexadecenoate (n-C16:1) in the cytosol. Lysophospholipase L1 (2-acylglycerophosphoglycerol, n-C16:1) (EC 3.1.1.5), encoded by RLPCCGM1_RS09905 or RLPCCGM1_RS13595.
- 1-Acyl-sn-glycero-3-phosphoglycerol (n-C18:0) + Water -> Glycerophosphoglycerol + proton + octadecanoate (n-C18:0) in the cytosol. Lysophospholipase L1 (2-acylglycerophosphoglycerol, n-C18:0) (EC 3.1.1.5), encoded by RLPCCGM1_RS09905 or RLPCCGM1_RS13595.
- 1-Acyl-sn-glycero-3-phosphoglycerol (n-C18:1) + Water -> Glycerophosphoglycerol + proton + octadecenoate (n-C18:1) in the cytosol. Lysophospholipase L1 (2-acylglycerophosphoglycerol, n-C18:1) (EC 3.1.1.5), encoded by RLPCCGM1_RS09905 or RLPCCGM1_RS13595.
- 2-dodecanoyl-sn-glycerol 3-phosphate + Water -> laurate + Glycerol 3-phosphate + 2 proton in the cytosol. Lysophospholipase L2 (2-acylglycerophosphotidate, n-C12:0) (EC 3.1.1.5), encoded by RLPCCGM1_RS09905 or RLPCCGM1_RS13595.
- 2-tetradecanoyl-sn-glycerol 3-phosphate + Water -> Glycerol 3-phosphate + 2 proton + tetradecanoate (n-C14:0) in the cytosol. Lysophospholipase L2 (2-acylglycerophosphotidate, n-C14:0) (EC 3.1.1.5), encoded by RLPCCGM1_RS09905 or RLPCCGM1_RS13595.
- 2-tetradec-7-enoyl-sn-glycerol 3-phosphate + Water -> Glycerol 3-phosphate + 2 proton + tetradecenoate (n-C14:1) in the cytosol. Lysophospholipase L2 (2-acylglycerophosphotidate, n-C14:1) (EC 3.1.1.5), encoded by RLPCCGM1_RS09905 or RLPCCGM1_RS13595.
- 2-hexadecanoyl-sn-glycerol 3-phosphate + Water -> Glycerol 3-phosphate + 2 proton + Hexadecanoate (n-C16:0) in the cytosol. Lysophospholipase L2 (2-acylglycerophosphotidate, n-C16:0) (EC 3.1.1.5), encoded by RLPCCGM1_RS09905 or RLPCCGM1_RS13595.
- 2-hexadec-9-enoyl-sn-glycerol 3-phosphate + Water -> Glycerol 3-phosphate + 2 proton + Hexadecenoate (n-C16:1) in the cytosol. Lysophospholipase L2 (2-acylglycerophosphotidate, n-C16:1) (EC 3.1.1.5), encoded by RLPCCGM1_RS09905 or RLPCCGM1_RS13595.
- 2-octadecanoyl-sn-glycerol 3-phosphate + Water -> Glycerol 3-phosphate + 2 proton + octadecanoate (n-C18:0) in the cytosol. Lysophospholipase L2 (2-acylglycerophosphotidate, n-C18:0) (EC 3.1.1.5), encoded by RLPCCGM1_RS09905 or RLPCCGM1_RS13595.
- 2-octadec-11-enoyl-sn-glycerol 3-phosphate + Water -> Glycerol 3-phosphate + 2 proton + octadecenoate (n-C18:1) in the cytosol. Lysophospholipase L2 (2-acylglycerophosphotidate, n-C18:1) (EC 3.1.1.5), encoded by RLPCCGM1_RS09905 or RLPCCGM1_RS13595.
- 2-Acyl-sn-glycero-3-phosphoethanolamine (n-C12:0) + Water -> laurate + sn-Glycero-3-phosphoethanolamine + proton in the cytosol. Lysophospholipase L2 (2-acylglycerophosphoethanolamine, n-C12:0) (EC 3.1.1.5), encoded by RLPCCGM1_RS09905 or RLPCCGM1_RS13595.
- 2-Acyl-sn-glycero-3-phosphoethanolamine (n-C14:0) + Water -> sn-Glycero-3-phosphoethanolamine + proton + tetradecanoate (n-C14:0) in the cytosol. Lysophospholipase L2 (2-acylglycerophosphoethanolamine, n-C14:0) (EC 3.1.1.5), encoded by RLPCCGM1_RS09905 or RLPCCGM1_RS13595.
- 2-Acyl-sn-glycero-3-phosphoethanolamine (n-C14:1) + Water -> sn-Glycero-3-phosphoethanolamine + proton + tetradecenoate (n-C14:1) in the cytosol. Lysophospholipase L2 (2-acylglycerophosphoethanolamine, n-C14:1) (EC 3.1.1.5), encoded by RLPCCGM1_RS09905 or RLPCCGM1_RS13595.
- 2-Acyl-sn-glycero-3-phosphoethanolamine (n-C16:0) + Water -> sn-Glycero-3-phosphoethanolamine + proton + Hexadecanoate (n-C16:0) in the cytosol. Lysophospholipase L2 (2-acylglycerophosphoethanolamine, n-C16:0) (EC 3.1.1.5), encoded by RLPCCGM1_RS09905 or RLPCCGM1_RS13595.
- 2-Acyl-sn-glycero-3-phosphoethanolamine (n-C16:1) + Water -> sn-Glycero-3-phosphoethanolamine + proton + Hexadecenoate (n-C16:1) in the cytosol. Lysophospholipase L2 (2-acylglycerophosphoethanolamine, n-C16:1) (EC 3.1.1.5), encoded by RLPCCGM1_RS09905 or RLPCCGM1_RS13595.
- 2-Acyl-sn-glycero-3-phosphoethanolamine (n-C18:0) + Water -> sn-Glycero-3-phosphoethanolamine + proton + octadecanoate (n-C18:0) in the cytosol. Lysophospholipase L2 (2-acylglycerophosphoethanolamine, n-C18:0) (EC 3.1.1.5), encoded by RLPCCGM1_RS09905 or RLPCCGM1_RS13595.
- 2-Acyl-sn-glycero-3-phosphoethanolamine (n-C18:1) + Water -> sn-Glycero-3-phosphoethanolamine + proton + octadecenoate (n-C18:1) in the cytosol. Lysophospholipase L2 (2-acylglycerophosphoethanolamine, n-C18:1) (EC 3.1.1.5), encoded by RLPCCGM1_RS09905 or RLPCCGM1_RS13595.
- 2-Acyl-sn-glycero-3-phosphoglycerol (n-C12:0) + Water -> laurate + Glycerophosphoglycerol + proton in the cytosol. Lysophospholipase L2 (2-acylglycerophosphoglycerol, n-C12:0) (EC 3.1.1.5), encoded by RLPCCGM1_RS09905 or RLPCCGM1_RS13595.
- 2-Acyl-sn-glycero-3-phosphoglycerol (n-C14:0) + Water -> Glycerophosphoglycerol + proton + tetradecanoate (n-C14:0) in the cytosol. Lysophospholipase L2 (2-acylglycerophosphoglycerol, n-C14:0) (EC 3.1.1.5), encoded by RLPCCGM1_RS09905 or RLPCCGM1_RS13595.
- 2-Acyl-sn-glycero-3-phosphoglycerol (n-C14:1) + Water -> Glycerophosphoglycerol + proton + tetradecenoate (n-C14:1) in the cytosol. Lysophospholipase L2 (2-acylglycerophosphoglycerol, n-C14:1) (EC 3.1.1.5), encoded by RLPCCGM1_RS09905 or RLPCCGM1_RS13595.
- 2-Acyl-sn-glycero-3-phosphoglycerol (n-C16:0) + Water -> Glycerophosphoglycerol + proton + Hexadecanoate (n-C16:0) in the cytosol. Lysophospholipase L2 (2-acylglycerophosphoglycerol, n-C16:0) (EC 3.1.1.5), encoded by RLPCCGM1_RS09905 or RLPCCGM1_RS13595.
- 2-Acyl-sn-glycero-3-phosphoglycerol (n-C16:1) + Water -> Glycerophosphoglycerol + proton + Hexadecenoate (n-C16:1) in the cytosol. Lysophospholipase L2 (2-acylglycerophosphoglycerol, n-C16:1) (EC 3.1.1.5), encoded by RLPCCGM1_RS09905 or RLPCCGM1_RS13595.
- 2-Acyl-sn-glycero-3-phosphoglycerol (n-C18:0) + Water -> Glycerophosphoglycerol + proton + octadecanoate (n-C18:0) in the cytosol. Lysophospholipase L2 (2-acylglycerophosphoglycerol, n-C18:0) (EC 3.1.1.5), encoded by RLPCCGM1_RS09905 or RLPCCGM1_RS13595.
- 2-Acyl-sn-glycero-3-phosphoglycerol (n-C18:1) + Water -> Glycerophosphoglycerol + proton + octadecenoate (n-C18:1) in the cytosol. Lysophospholipase L2 (2-acylglycerophosphoglycerol, n-C18:1) (EC 3.1.1.5), encoded by RLPCCGM1_RS09905 or RLPCCGM1_RS13595.

Subsystem: Glycerophospholipid metabolism